# Monobactam biosynthesis - Xenorhabdus nematophila ATCC 19061
KEGG pathway xne00261
Organism: Xenorhabdus nematophila ATCC 19061 (Prokaryotes > Bacteria > Enterobacteria > Xenorhabdus)
Projected from a reference pathway through KEGG orthologs, so not all of it need apply to this organism.
Class: Metabolism > Biosynthesis of other secondary metabolites

Reactions
- L-4-Hydroxyphenylglycine + L-Arginine + L-Serine => Nocardicin G. 5 ATP + 3 L-4-Hydroxyphenylglycine + L-Arginine + L-Serine + H2O <=> 5 AMP + 5 Diphosphate + Nocardicin G + L-4-Hydroxyphenylglycyl-L-arginine (R10880). Catalysed by MbtH protein: XNC1_0647.
- L-Aspartate => 4-Phospho-L-aspartate. ATP + L-Aspartate <=> ADP + 4-Phospho-L-aspartate (R00480, EC 2.7.2.4). Catalysed by aspartate kinase: lysC (XNC1_3941); bifunctional aspartokinase / homoserine dehydrogenase 1: thrA (XNC1_0692); bifunctional aspartokinase / homoserine dehydrogenase 2: metL (XNC1_0228).
- Sulfate => Adenylyl sulfate. ATP + Sulfate <=> Diphosphate + Adenylyl sulfate (R00529, EC 2.7.7.4). Catalysed by bifunctional enzyme CysN/CysC: nodQ (XNC1_3493); sulfate adenylyltransferase subunit 1: cysN (XNC1_3855); sulfate adenylyltransferase subunit 2: nodP (XNC1_3494), cysD (XNC1_3856).
- Pyruvate + L-Aspartate 4-semialdehyde => (2S,4S)-4-Hydroxy-2,3,4,5-tetrahydrodipicolinate. L-Aspartate 4-semialdehyde + Pyruvate <=> (2S,4S)-4-Hydroxy-2,3,4,5-tetrahydrodipicolinate + H2O (R10147, EC 4.3.3.7). Catalysed by 4-hydroxy-tetrahydrodipicolinate synthase: XNC1_2276, dapA (XNC1_2663).
- (2S,4S)-4-Hydroxy-2,3,4,5-tetrahydrodipicolinate => 2,3,4,5-Tetrahydrodipicolinate. 2,3,4,5-Tetrahydrodipicolinate + NAD+ + H2O <=> (2S,4S)-4-Hydroxy-2,3,4,5-tetrahydrodipicolinate + NADH + H+ (R04198, EC 1.17.1.8). Catalysed by 4-hydroxy-tetrahydrodipicolinate reductase: dapB (XNC1_3794).
- (2S,4S)-4-Hydroxy-2,3,4,5-tetrahydrodipicolinate => 2,3,4,5-Tetrahydrodipicolinate. 2,3,4,5-Tetrahydrodipicolinate + NADP+ + H2O <=> (2S,4S)-4-Hydroxy-2,3,4,5-tetrahydrodipicolinate + NADPH + H+ (R04199, EC 1.17.1.8). Catalysed by 4-hydroxy-tetrahydrodipicolinate reductase: dapB.

Other genes on the map
- asd (XNC1_0007): aspartate-semialdehyde dehydrogenase, NAD(P)-binding [K00133; EC 1.2.1.11]
